AGORA2 Ralstonia sp 5 7 47FAA: Phenylalanine metabolism
Organism: Ralstonia sp 5 7 47FAA
18 reactions and 29 genes.

1. L-Arogenate hydro-lyase (AROH), EC 4.2.1.51
   L-Arogenate + H+ → CO2 + H2O + L-phenylalanine  (cytosol)
   Genes: 658664.3.2894_13_12.peg

2. L-Phenylalanine,tetrahydrobiopterin:oxygen oxidoreductase (PHE4MO), EC 1.14.16.1
   O2 + L-phenylalanine + 5,6,7,8-tetrahydrobiopterin → 6,7-dihydrobiopterin + H2O + L-tyrosine  (cytosol)
   Genes: 658664.3.peg.1990

3. Phenylalanine Transaminase (PHETA1), EC 2.6.1.1, 2.6.1.42, 2.6.1.5, 2.6.1.57, 2.6.1.58, 2.6.1.9
   2-Oxoglutarate + L-phenylalanine ⇌ L-glutamate + keto-phenylpyruvate  (cytosol)
   Genes: 658664.3.127_21.peg or 658664.3.1279_20.peg or 658664.3.1927_21.peg or 658664.3.2113_21.peg or 658664.3.2253_21.peg or 658664.3.2469_17.peg or 658664.3.2546_21.peg or 658664.3.3359_21.peg or 658664.3.3683_21.peg or 658664.3.4051_21.peg or 658664.3.4387_20.peg or 658664.3.545_21.peg or 658664.3.853_21.peg

4. Phenylpyruvate:Oxygen Oxidoreductase (Hydroxylating, Decarboxylating) (PPOR), EC 1.13.11.27
   O2 + keto-phenylpyruvate → 2-Hydroxyphenylacetate + CO2  (cytosol)
   Genes: 658664.3.peg.1260 or 658664.3.peg.816 or 658664.3.peg.824

5. L-Phenylalanine, Tetrahydrobiopterin:Oxygen Oxidoreductase (4-Hydroxylating) (PHETHPTOX2)
   O2 + L-phenylalanine + 5,6,7,8-tetrahydrobiopterin → 4a-hydroxytetrahydrobiopterin + L-tyrosine  (cytosol)
   Genes: 658664.3.peg.1990

6. 3-deoxy-D-arabino-heptulosonate 7-phosphate synthetase (DDPA), EC 4.1.2.15
   D-Erythrose 4-phosphate + H2O + Phosphoenolpyruvate → 2-Dehydro-3-deoxy-D-arabino-heptonate 7-phosphate + phosphate  (cytosol)
   Genes: 658664.3.peg.2770 or 658664.3.peg.3538

7. 3-dehydroquinate synthase (DHQS), EC 4.2.3.4
   2-Dehydro-3-deoxy-D-arabino-heptonate 7-phosphate → 3-Dehydroquinate + phosphate  (cytosol)
   Genes: 658664.3.peg.4368

8. 3-dehydroquinate dehydratase, irreversible (DHQTi), EC 4.2.1.10
   3-Dehydroquinate → 3-Dehydroshikimate + H2O  (cytosol)
   Genes: 658664.3.peg.1036 or 658664.3.peg.4572

9. shikimate dehydrogenase (SHK3Dr), EC 1.1.1.25
   3-Dehydroshikimate + H+ + NADPH ⇌ NADP+ + Shikimate  (cytosol)
   Genes: 658664.3.peg.4580 or 658664.3.peg.822

10. shikimate kinase (SHKK), EC 2.7.1.71
   ATP + Shikimate → ADP + H+ + Shikimate 5-phosphate  (cytosol)
   Genes: 658664.3.4367_1.peg

11. 3-phosphoshikimate 1-carboxyvinyltransferase (PSCVT), EC 2.5.1.19
   Phosphoenolpyruvate + Shikimate 5-phosphate ⇌ 5-O-(1-Carboxyvinyl)-3-phosphoshikimate + phosphate  (cytosol)
   Genes: 658664.3.2471.peg

12. chorismate synthase (CHORS), EC 4.2.3.5
   5-O-(1-Carboxyvinyl)-3-phosphoshikimate → chorismate + phosphate  (cytosol)
   Genes: 658664.3.3988_9.peg

13. chorismate mutase (CHORM), EC 5.4.99.5
   chorismate → Prephenate  (cytosol)
   Genes: 658664.3.2468_10_13.peg

14. L-arogenate:2-oxoglutarate aminotransferase (LARGNAT), EC 2.6.1.57
   L-Arogenate + Oxaloacetate ⇌ L-aspartate + Prephenate  (cytosol)
   Genes: 658664.3.127_21.peg or 658664.3.1279_20.peg or 658664.3.1927_21.peg or 658664.3.2113_21.peg or 658664.3.2253_21.peg or 658664.3.2469_17.peg or 658664.3.2546_21.peg or 658664.3.3359_21.peg or 658664.3.3683_21.peg or 658664.3.4051_21.peg or 658664.3.4387_20.peg or 658664.3.545_21.peg or 658664.3.853_21.peg

15. prephenate dehydratase (PPNDH), EC 4.2.1.51
   H+ + Prephenate → CO2 + H2O + keto-phenylpyruvate  (cytosol)
   Genes: 658664.3.2468_10_13.peg or 658664.3.2894_13_12.peg

16. Phenylacetate Coenzyme A Ligase (PACCOAL), EC 6.2.1.30
   ATP + CoA + phenylacetate → AMP + phenylacetyl-CoA(4-) + Diphosphate  (cytosol)

17. predicted multicomponent oxygenase/reductase subunit for phenylacetic acid degradation (PHACOAO), EC 1.14.13.149
   H2O + O2 + phenylacetyl-CoA(4-) → cis-dihydrodiol derivative of phenylacetyl-CoA  (cytosol)

18. Beta-ketoadipyl-CoA thiolase (KACOAT2), EC 2.3.1.16
   CoA + cis-dihydrodiol derivative of phenylacetyl-CoA + H2O → Acetyl-CoA + 3-hydroxyadipyl-CoA  (cytosol)

Genes: 658664.3.2894_13_12.peg, 658664.3.2468_10_13.peg, 658664.3.3988_9.peg, 658664.3.peg.2770, 658664.3.peg.3538, 658664.3.peg.4368, 658664.3.peg.1036, 658664.3.peg.4572, 658664.3.127_21.peg, 658664.3.1279_20.peg, 658664.3.1927_21.peg, 658664.3.2113_21.peg, 658664.3.2253_21.peg, 658664.3.2469_17.peg, 658664.3.2546_21.peg, 658664.3.3359_21.peg, 658664.3.3683_21.peg, 658664.3.4051_21.peg, 658664.3.4387_20.peg, 658664.3.545_21.peg, 658664.3.853_21.peg, 658664.3.peg.1990, 658664.3.peg.1260, 658664.3.peg.816, 658664.3.peg.824, 658664.3.2471.peg, 658664.3.peg.4580, 658664.3.peg.822, 658664.3.4367_1.peg